Reactions with no subsystem in Haemonchus contortus
Subsystem of L1_c (haecon-GEM), a genome-scale metabolic model of Haemonchus contortus. It holds 2 reactions.

reaction | equation | compartment | EC | gene rule | PMID
MAR15020m | MAM02183m <=> succinate + MAM02007m | mitochondria | - | - | -
Acetate:succinate CoA-transferase | acetyl-CoA + succinate => acetate + succinyl-CoA | mitochondria | - | - | -